Prephenate biosynthesis in Fischerella thermalis JSC-11

Class: Metabolic intermediate biosynthesis. Proteins placed by automatic annotation (unreviewed entries).

Sub-pathway: prephenate from chorismate
Step 1 of 1: chorismate mutase (EC 5.4.99.5). Genes: FJSC11DRAFT_2005 (G6FSA9)
  chorismate = prephenate [RHEA:13897]
